MapMan bin: Protein homeostasis > ubiquitin-proteasome system > ubiquitin-fold protein conjugation > Cullin-based ubiquitylation complexes > CUL3-BTB E3 ubiquitin ligase complexes > BTB/POZ substrate adaptor activities > substate adaptor (BPH1)
Species: Oryza brachyantha
Database: MapMan bin assignment (PLAZA 5.0)
Identifier: 19.2.2.8.2.2.5
Parent bin: Protein homeostasis > ubiquitin-proteasome system > ubiquitin-fold protein conjugation > Cullin-based ubiquitylation complexes > CUL3-BTB E3 ubiquitin ligase complexes > BTB/POZ substrate adaptor activities

Genes assigned to this bin (1):
- OB04G36330
